L-glutamine biosynthesis I

Organism: Zea mays NC358
Source: MaizeGDB_E2P2_NC358 E2P2 pathway table (computationally predicted pathway/genome database)

Identifier: GLNSYN-PWY
Synonyms: L-glutamine - L-glutamate pathway
Pathway class: Ammonia Assimilation; L-glutamine Biosynthesis
Part of: ammonia assimilation cycle I
Linked pathways: L-glutamate -> L-glutamate Biosynthesis
Evidence in the reference record: experimental

Summary (from the reference record of this pathway):
In addition to be a building block for protein synthesis, glutamine, along with glutamate, asparagine, and aspartate are used to transport nitrogen through out the plant, and they represent 70% total free amino acids in Arabidopsis. Nitrogen is first assimilated from the soil into glutamine and glutamate via glutamine synthetase and glutamate synthase, and later into aspartate and asparagine via aspartate aminotransferase and asparagine synthetase. Plants have two types of glutamine synthetase isoenzymes: one located in the cytosol (GS1) and the other in the chloroplast (GS2). The Arabidopsis GS1 is encoded by a small family of five genes, whereas GS2 is encoded by a single gene. GS1 is the major form of glutamine synthetase detected in the root. In leaves, both GS1 and GS2 are abundant. GS1 is induced by sucrose. GS2 is induced by light (indeed phytochrome) and sucrose. The sucrose-inductions of GS1 and GS2 are at both mRNA and enzyme activity levels. In contrast, amino acids (aspartate, asparagine, glutamate and glutamine) were shown to have an antagonistic effect on the sucrose-induction of GS1 and GS2. Thus, the metabolic regulation of GS1 and GS2 in plant is controlled by the relative ratio of carbon versus nitrogen[PMID 10482686].

Steps:
1. ammonium + L-glutamate + ATP => H+ + L-glutamine + ADP + phosphate (EC 6.3.1.2; GLUTAMINESYN-RXN)
   enzyme: glutamine synthetase, encoded by Zm00037ab009440, Zm00037ab047070, Zm00037ab055430, Zm00037ab056910, Zm00037ab059960, Zm00037ab192000, Zm00037ab256770, Zm00037ab403460, Zm00037ab437390

Genes (9): Zm00037ab009440, Zm00037ab047070, Zm00037ab055430, Zm00037ab056910, Zm00037ab059960, Zm00037ab192000, Zm00037ab256770, Zm00037ab403460, Zm00037ab437390
